Organism: Actinobacillus ureae ATCC 25976. Proteins placed by automatic annotation (unreviewed entries).

Sub-pathway: chorismate from D-erythrose 4-phosphate and phosphoenolpyruvate
Step 1 of 7: 3-deoxy-7-phosphoheptulonate synthase (EC 2.5.1.54). Genes: HMPREF0027_1224 (E8KHA7), HMPREF0027_1763 (E8KIU6)
  D-erythrose 4-phosphate + phosphoenolpyruvate + H2O = 7-phospho-2-dehydro-3-deoxy-D-arabino-heptonate + phosphate [RHEA:14717]
Step 2 of 7: 3-dehydroquinate synthase (EC 4.2.3.4). Genes: aroB (HMPREF0027_1779, E8KIW2)
  7-phospho-2-dehydro-3-deoxy-D-arabino-heptonate = 3-dehydroquinate + phosphate [RHEA:21968]
Step 3 of 7: 3-dehydroquinate dehydratase (EC 4.2.1.10). Genes: aroQ (HMPREF0027_0593, E8KFH6)
  3-dehydroquinate = 3-dehydroshikimate + H2O [RHEA:21096]
Step 4 of 7: shikimate dehydrogenase (NADP(+)) (EC 1.1.1.25). Genes: aroE (HMPREF0027_1784, E8KIW7)
  shikimate + NADP(+) = 3-dehydroshikimate + NADPH + H(+) [RHEA:17737]
Step 5 of 7: shikimate kinase (EC 2.7.1.71). Genes: aroK (HMPREF0027_1778, E8KIW1)
  shikimate + ATP = 3-phosphoshikimate + ADP + H(+) [RHEA:13121]
Step 6 of 7: 3-phosphoshikimate 1-carboxyvinyltransferase (EC 2.5.1.19). Genes: aroA (HMPREF0027_1259, E8KHE2)
  3-phosphoshikimate + phosphoenolpyruvate = 5-O-(1-carboxyvinyl)-3-phosphoshikimate + phosphate [RHEA:21256]
Step 7 of 7: chorismate synthase (EC 4.2.3.5). Genes: aroC (HMPREF0027_1305, E8KHI8)
  5-O-(1-carboxyvinyl)-3-phosphoshikimate = chorismate + phosphate [RHEA:21020]

Pathway: chorismate biosynthesis (metabolic intermediate biosynthesis) in Actinobacillus ureae ATCC 25976.
